Purine nucleoside salvage in Klenkia soli

Class: Purine metabolism. Proteins placed by automatic annotation (unreviewed entries).

Member: purine-nucleoside phosphorylase (EC 2.4.2.1). Genes: SAMN05660199_01795 (A0A1H0IWW1)
  a purine 2'-deoxy-D-ribonucleoside + phosphate = a purine nucleobase + 2-deoxy-alpha-D-ribose 1-phosphate [RHEA:36431]
